Lipoprotein biosynthesis (signal peptide cleavage) in Rosistilla ulvae

Class: Protein modification. Proteins placed by automatic annotation (unreviewed entries).

Other members. Genes: lspA (EC9_06130, A0A517LUZ9)
